NADH dehydrogenase in Raineyella fluvialis CBA3103

Genome GCF_009646095.1 (Actinomycetota); 13 of 15 orthologous groups present.

- NuoB, NADH:ubiquinone oxidoreductase 20 kD subunit (chain B) or related Fe-S oxidoreductase (COG0377; EC 7.1.1.2): Rai3103_RS02825 (WP_194793237.1, 147 aa), Rai3103_RS02930 (WP_153571326.1, 184 aa)
- NuoD, NADH:ubiquinone oxidoreductase 49 kD subunit (chain D) (COG0649; EC 7.1.1.2): Rai3103_RS02920 (WP_153571324.1, 462 aa), Rai3103_RS09885 (WP_153572465.1, 735 aa)
- NuoK, NADH:ubiquinone oxidoreductase subunit 11 or 4L (chain K) (COG0713; EC 7.1.1.2): Rai3103_RS02885 (WP_153571320.1, 99 aa)
- NuoA, NADH:ubiquinone oxidoreductase subunit 3 (chain A) (COG0838; EC 7.1.1.2): Rai3103_RS02935 (WP_153571327.1, 120 aa)
- NuoJ, NADH:ubiquinone oxidoreductase subunit 6 (chain J) (COG0839; EC 7.1.1.2): Rai3103_RS02890 (WP_153571321.1, 297 aa)
- NuoC, NADH:ubiquinone oxidoreductase 27 kD subunit (chain C) (COG0852; EC 7.1.1.2): Rai3103_RS02820 (WP_153571312.1, 190 aa), Rai3103_RS02925 (WP_153571325.1, 235 aa)
- NuoN, NADH:ubiquinone oxidoreductase subunit 2 (chain N) (COG1007; EC 7.1.1.2): Rai3103_RS02870 (WP_153571317.1, 523 aa)
- NuoM, NADH:ubiquinone oxidoreductase subunit 4 (chain M) (COG1008; EC 7.1.1.2): Rai3103_RS02875 (WP_153571318.1, 515 aa)
- NuoL, Membrane H+-translocase/NADH:ubiquinone oxidoreductase subunit 5 (chain L)/Multisubunit Na+/H+ antiporter, MnhA subunit (COG1009; EC 7.1.1.2): Rai3103_RS02880 (WP_153571319.1, 635 aa), Rai3103_RS16710 (WP_153573510.1, 995 aa)
- NuoG, NADH dehydrogenase/NADH:ubiquinone oxidoreductase 75 kD subunit (chain G) (COG1034; EC 7.1.1.2): Rai3103_RS02905 (WP_153573578.1, 804 aa)
- NuoI, Formate hydrogenlyase subunit 6/NADH:ubiquinone oxidoreductase 23 kD subunit (chain I) (COG1143; EC 7.1.1.2): Rai3103_RS02815 (WP_153571311.1, 112 aa), Rai3103_RS06875 (WP_228489239.1, 1261 aa), Rai3103_RS08890 (WP_153572300.1, 103 aa)
- NuoF, NADH:ubiquinone oxidoreductase, NADH-binding 51 kD subunit (chain F) (COG1894; EC 7.1.1.2): Rai3103_RS02910 (WP_153571322.1, 443 aa)
- NuoE, NADH:ubiquinone oxidoreductase 24 kD subunit (chain E) (COG1905; EC 7.1.1.2): Rai3103_RS02915 (WP_153571323.1, 247 aa)
Not found in this genome: NuoH (COG1005), NDUFA12 (COG3761)
